MapMan bin: DNA damage response > nucleotide excision repair (NER) > multi-functional TFIIh complex > core module > subunit XPD
Species: Setaria viridis
Database: MapMan bin assignment (PLAZA 5.0)
Identifier: 14.6.3.2.1
Parent bin: DNA damage response > nucleotide excision repair (NER) > multi-functional TFIIh complex > core module

Genes assigned to this bin (1):
- LOC117848211 (general transcription and DNA repair factor IIH helicase subunit XPD)
